Glutathione metabolism - Cuculus canorus (common cuckoo)
KEGG pathway cuca00480
Organism: Cuculus canorus (common cuckoo) (Eukaryotes > Animals > Birds > other Neoaves)
Projected from a reference pathway through KEGG orthologs, so not all of it need apply to this organism.
Only part of this genome's gene assignments is listed here.
Class: Metabolism > Metabolism of other amino acids

[Glutathione biosynthesis, glutamate => glutathione (module M00118, complete in this genome)]
1) L-Glutamate => gamma-L-Glutamyl-L-cysteine. ATP + L-Glutamate + L-Cysteine <=> ADP + Orthophosphate + gamma-L-Glutamyl-L-cysteine (R00894, EC 6.3.2.2). Catalysed by glutamate---cysteine ligase catalytic subunit: GCLC (104065325); glutamate---cysteine ligase regulatory subunit: GCLM (104061577).
2) gamma-L-Glutamyl-L-cysteine => Glutathione. ATP + gamma-L-Glutamyl-L-cysteine + Glycine <=> ADP + Orthophosphate + Glutathione (R00497, EC 6.3.2.3). Catalysed by glutathione synthase: GSS (104063227).

[Further reactions]
  gamma-L-Glutamyl-L-cysteine => L-Cysteine + 5-Oxoproline. gamma-L-Glutamyl-L-cysteine <=> 5-Oxoproline + L-Cysteine (R02743, EC 4.3.2.9). Catalysed by gamma-glutamylcyclotransferase: GGCT (104068821).
  NADPH + Glutathione disulfide => NADP+ + Glutathione. 2 Glutathione + NADP+ <=> Glutathione disulfide + NADPH + H+ (R00115, EC 1.8.1.7). Catalysed by glutathione reductase (NADPH): GSR (104063901).
  Glutathione => Glutathione disulfide. Hydrogen peroxide + 2 Glutathione <=> Glutathione disulfide + 2 H2O (R00274, EC 1.11.1.9). Catalysed by glutathione peroxidase: GPX8 (104054780), GPX3 (104059986), GPX7 (104060142), GPX2 (104064420), GPX1 (104066757).
  Glutathione => Cys-Gly + L-Glutamate. Glutathione + H2O <=> Cys-Gly + L-Glutamate (R00494, EC 3.4.19.13). Catalysed by gamma-glutamyltranspeptidase / glutathione hydrolase: GGT7 (104063245); gamma-glutamyltranspeptidase / glutathione hydrolase / leukotriene-C4 hydrolase: GGT1 (104068444), GGT5 (104068445).
  Cys-Gly => Glycine + L-Cysteine. Cys-Gly + H2O <=> L-Cysteine + Glycine (R00899, EC 3.4.11.1, 3.4.11.2). Catalysed by aminopeptidase N: ANPEP (104056417); cytosol aminopeptidase: LAP3 (104067469).
  Glutathione + L-Amino acid => (5-L-Glutamyl)-L-amino acid + Cys-Gly. Glutathione + L-Amino acid <=> Cys-Gly + (5-L-Glutamyl)-L-amino acid (R01262, EC 2.3.2.2). Catalysed by gamma-glutamyltranspeptidase / glutathione hydrolase: GGT7; gamma-glutamyltranspeptidase / glutathione hydrolase / leukotriene-C4 hydrolase: GGT1, GGT5.
  (5-L-Glutamyl)-L-amino acid <=> 5-Oxoproline + L-Amino acid (R03749, EC 4.3.2.9). Catalysed by gamma-glutamylcyclotransferase: GGCT.
  Glutathione => Glutathione disulfide. Insulin + 2 Glutathione <=> Reduced insulin + Glutathione disulfide (R02824, EC 1.8.4.2). Catalysed by protein-disulfide reductase (glutathione): TXNDC12 (104060189).
  Glutathione => Glutathione disulfide. Lipid hydroperoxide + 2 Glutathione <=> Lipid + Glutathione disulfide + 2 H2O (R03167, EC 1.11.1.12). Catalysed by phospholipid-hydroperoxide glutathione peroxidase: GPX4 (104065785).
  RX + Glutathione => R-S-Glutathione. RX + Glutathione <=> Halide + R-S-Glutathione (R03522, EC 2.5.1.18). Catalysed by glutathione S-transferase: GSTO1 (104054517), MGST3 (104058351), 104062304, 104062305, 104065329, 104065331, 104065332, 104065333, MGST2 (104066433), MGST1 (104067846), 104068483, GSTT2B (104068484), 128849179, 128854403, 128854404, 128854405, 128854452; prostaglandin-H2 D-isomerase / glutathione transferase: HPGDS (104060905); glutathione S-transferase kappa 1: GSTK1 (104064388); glutathione transferase: LANCL1 (104064557).
  R-S-Glutathione => R-S-Cysteinylglycine + L-Glutamate. R-S-Glutathione + H2O <=> R-S-Cysteinylglycine + L-Glutamate (R03916, EC 2.3.2.2). Catalysed by gamma-glutamyltranspeptidase / glutathione hydrolase: GGT7; gamma-glutamyltranspeptidase / glutathione hydrolase / leukotriene-C4 hydrolase: GGT1, GGT5.
  R-S-Cysteinylglycine => S-Substituted L-cysteine + Glycine. R-S-Cysteinylglycine + H2O <=> S-Substituted L-cysteine + Glycine (R04951, EC 3.4.11.1, 3.4.11.2). Catalysed by aminopeptidase N: ANPEP; cytosol aminopeptidase: LAP3.
  S-Substituted L-cysteine + Acetyl-CoA => S-Substituted N-acetyl-L-cysteine. Acetyl-CoA + S-Substituted L-cysteine <=> CoA + S-Substituted N-acetyl-L-cysteine (R04950, EC 2.3.1.80). Catalysed by N-acetyltransferase 8: 128852093.
  Glutathione => Glutathione disulfide. Protein dithiol + Glutathione disulfide <=> Protein disulfide + 2 Glutathione (R03915, EC 1.8.4.2). Catalysed by protein-disulfide reductase (glutathione): TXNDC12.
  Glutathione <=> Cys-Gly + 5-Oxoproline (R11861, EC 4.3.2.7). Catalysed by glutathione-specific gamma-glutamylcyclotransferase: CHAC2 (104059335), CHAC1 (104067339).
  Glutathione => Glutathione disulfide. 2 Glutathione + ROOH <=> Glutathione disulfide + H2O + ROH (R12578, EC 1.11.1.27). Catalysed by peroxiredoxin 6: PRDX6 (104058385), 128852865.
  Spermidine => Spermine. S-Adenosylmethioninamine + Spermidine <=> 5'-Methylthioadenosine + Spermine (R02869, EC 2.5.1.22). Catalysed by spermine synthase: SMS (104063378).
  Tryparedoxin => Tryparedoxin disulfide. 2'-Deoxyribonucleoside diphosphate + Tryparedoxin disulfide + H2O <=> Ribonucleoside diphosphate + Tryparedoxin (R08363, EC 1.17.4.1). Catalysed by ribonucleoside-diphosphate reductase subunit M1: RRM1 (104055945); ribonucleoside-diphosphate reductase subunit M2: RRM2B (104056717), RRM2 (104058175).
  Trypanothione => Trypanothione disulfide. 2'-Deoxyribonucleoside diphosphate + Trypanothione disulfide + H2O <=> Ribonucleoside diphosphate + Trypanothione (R08364, EC 1.17.4.1). Catalysed by ribonucleoside-diphosphate reductase subunit M1: RRM1; ribonucleoside-diphosphate reductase subunit M2: RRM2B, RRM2.
  NADP+ => NADPH. Isocitrate + NADP+ <=> 2-Oxoglutarate + CO2 + NADPH + H+ (R00267, EC 1.1.1.42). Catalysed by isocitrate dehydrogenase: IDH2 (104056419), IDH1 (104058267).
  NADP+ => NADPH. 6-Phospho-D-gluconate + NADP+ <=> D-Ribulose 5-phosphate + CO2 + NADPH + H+ (R01528, EC 1.1.1.44). Catalysed by 6-phosphogluconate dehydrogenase: PGD (104060542).
  NADP+ => NADPH. beta-D-Glucose 6-phosphate + NADP+ <=> D-Glucono-1,5-lactone 6-phosphate + NADPH + H+ (R02736, EC 1.1.1.363, 1.1.1.49). Catalysed by glucose-6-phosphate 1-dehydrogenase: G6PD (128849734).
  L-Ornithine => Putrescine. L-Ornithine <=> Putrescine + CO2 (R00670, EC 4.1.1.17). Catalysed by ornithine decarboxylase: ODC1 (104058173).
  Putrescine => Spermidine. S-Adenosylmethioninamine + Putrescine <=> 5'-Methylthioadenosine + Spermidine (R01920, EC 2.5.1.16). Catalysed by spermidine synthase: SRM (104060595).
  Cadaverine => Aminopropylcadaverine. S-Adenosylmethioninamine + Cadaverine <=> 5'-Methylthioadenosine + Aminopropylcadaverine (R08359, EC 2.5.1.16). Catalysed by spermidine synthase: SRM.

[Modules complete in this genome]
  Glutathione biosynthesis, glutamate => glutathione (M00118)
